Pathway: Integrin signaling - Cercocebus atys (sooty mangabey)
KEGG pathway caty04518
Organism: Cercocebus atys (sooty mangabey) (Eukaryotes > Animals > Mammals > Primates)
Projected from a reference pathway through KEGG orthologs, so not all of it need apply to this organism.

Interactions and regulation (reference wiring, genes placed by orthology):
LAMC3 group (LAMC3, LAMB4, LAMA1, LAMA2, LAMA3, LAMA5, LAMA4, LAMB1, LAMB2, LAMB3, LAMC1, LAMC2) activates the complex of ITGB1 + ITGA3.
VCAM1 activates the complex of ITGA9 + ITGB1.
FN1 activates the complex of ITGB1 + ITGA5.
FN1 activates the complex of ITGAV + ITGB1.
COL1A1 group (COL1A1, COL1A2, COL2A1, COL4A6, COL4A2, COL4A1, COL4A4, COL4A3, COL4A5, COL6A1, COL6A2, COL6A3, COL6A5, COL6A6, COL9A1, COL9A3, COL9A2, 105578338 [COL6A]) activates the complex of ITGB1 + ITGA1.
LAMC3 group activates the complex of ITGB1 + ITGA1.
COL1A1 group activates the complex of ITGA2 + ITGB1.
LAMC3 group activates the complex of ITGA2 + ITGB1.
CHAD activates the complex of ITGA2 + ITGB1.
RELN activates the complex of ITGB1 + ITGA3.
THBS3 group (THBS3, THBS2, THBS4, COMP, THBS1) activates the complex of ITGB1 + ITGA3.
LAMC3 group activates the complex of ITGB1 + ITGA6.
SPP1 activates the complex of ITGA9 + ITGB1.
TNXB group (TNXB, TNR, TNN, TNC, 105574105 [TN]) activates the complex of ITGA9 + ITGB1.
VCAM1 activates the complex of ITGB1 + ITGA4.
MADCAM1 activates the complex of ITGB1 + ITGA4.
CDH1 activates the complex of ITGAE + ITGB7.
ICAM1/ICAM2/ICAM3 activates the complex of ITGAL + ITGB2.
C3 activates the complex of ITGAM + ITGB2.
ICAM1 activates the complex of ITGAM + ITGB2.
FGA/FGB/FGG activates the complex of ITGAM + ITGB2.
FN1 activates the complex of ITGA8 + ITGB1.
VTN activates the complex of ITGA8 + ITGB1.
TNXB group activates the complex of ITGA8 + ITGB1.
FBN1 activates the complex of ITGB1 + ITGA5.
DSPP activates the complex of ITGB1 + ITGA5.
SPP1 activates the complex of ITGB1 + ITGA5.
THBS3 group activates the complex of ITGB1 + ITGA5.
SPP1 activates the complex of ITGAV + ITGB1.
VTN activates the complex of ITGAV + ITGB1.
VTN activates the complex of ITGAV + ITGB3.
FN1 activates the complex of ITGAV + ITGB3.
VWF activates the complex of ITGAV + ITGB3.
SPP1 activates the complex of ITGAV + ITGB3.
COL1A1 group activates the complex of ITGA10 + ITGB1.
COL1A1 group activates the complex of ITGA11 + ITGB1.
LAMC3 group activates the complex of ITGB1 + ITGA7.
LAMC3 group activates the complex of ITGA6 + ITGB4.
FN1 activates the complex of ITGA4 + ITGB7.
FN1 activates the complex of ITGB1 + ITGA4.
SPP1 activates the complex of ITGB1 + ITGA4.
THBS3 group activates the complex of ITGB1 + ITGA4.
MADCAM1 activates the complex of ITGA4 + ITGB7.
VCAM1 activates the complex of ITGA4 + ITGB7.
C3 activates the complex of ITGAX + ITGB2.
ICAM1 activates the complex of ITGAX + ITGB2.
FGA/FGB/FGG activates the complex of ITGAX + ITGB2.
ICAM3 activates the complex of ITGAD + ITGB2.
VCAM1 activates the complex of ITGAD + ITGB2.
FGA/FGB/FGG activates the complex of ITGAD + ITGB2.
The complex of NPNT + FREM1/FREM2 + FRAS1 activates the complex of ITGA8 + ITGB1.
FN1 activates the complex of ITGA2B + ITGB3.
VWF activates the complex of ITGA2B + ITGB3.
THBS3 group activates the complex of ITGA2B + ITGB3.
FGA/FGB/FGG activates the complex of ITGA2B + ITGB3.
THBS3 group activates the complex of ITGAV + ITGB3.
VTN activates the complex of ITGAV + ITGB5.
IBSP activates the complex of ITGAV + ITGB5.
SPP1 activates the complex of ITGAV + ITGB5.
DMP1 activates the complex of ITGAV + ITGB3.
FGA/FGB/FGG activates the complex of ITGAV + ITGB3.
TGFB1 activates the complex of ITGAV + ITGB5.
SPP1 activates the complex of ITGA4 + ITGB7.
FN1 activates the complex of ITGAD + ITGB2.
VTN activates the complex of ITGA2B + ITGB3.
FN1 activates the complex of ITGB6 + ITGAV.
TNXB group activates the complex of ITGB6 + ITGAV.
FN1 activates the complex of ITGB8 + ITGAV.
DSPP activates the complex of ITGB6 + ITGAV.
TGFB1 activates the complex of ITGB6 + ITGAV.
TGFB1 activates the complex of ITGB8 + ITGAV.
CHAD group (LAMC3, CHAD, COL1A1, COL1A2, COL2A1, COL4A6, COL4A2, COL4A1, COL4A4, COL4A3, COL4A5, COL6A1, COL6A2, COL6A3, COL6A5, COL6A6, COL9A1, COL9A3, COL9A2, THBS3, THBS2, THBS4, COMP, FREM1, FREM2, DMP1, DSPP, FBN1, FGA, FGB, FGG, LAMB4, FN1, NPNT, LAMA1, LAMA2, TNXB, TNR, TNN, TNC, IBSP, ICAM1, ICAM2, ICAM3, LAMA3, LAMA5, LAMA4, LAMB1, LAMB2, LAMB3, LAMC1, LAMC2, RELN, SPP1, TGFB1, THBS1, C3, VCAM1, VTN, VWF, FRAS1, MADCAM1, CDH1, 105578338 [COL6A], 105574105 [TN]) activates the complex of ITGB1 group (ITGB1, ITGB2, ITGB3, ITGB4, ITGB5, ITGB6, ITGB7, ITGB8) + ITGA11 group (ITGA11, ITGA6, ITGA1, ITGA2, ITGA2B, ITGA3, ITGA4, ITGA5, ITGA7, ITGA9, ITGAD, ITGAE, ITGAL, ITGAM, ITGAV, ITGAX, ITGA10, ITGA8).
The complex of ITGB1 group + ITGA11 group activates FLNA/FLNB, TLN1/TLN2, VCL, PXN, ACTN1/ACTN4, FERMT2/FERMT1/FERMT3, the complex of PARVA/PARVG/PARVB + LIMS1/LIMS2 + ILK, PTK2 and SRC.
PXN activates ACTG1 group (ACTG1, ACTB, 105574978 [ACTB_G1], 105577106 [ACTB_G1]).
VCL activates ACTG1 group.
TLN1/TLN2 activates ACTG1 group.
FLNA/FLNB activates ACTG1 group.
The complex of PARVA/PARVG/PARVB + LIMS1/LIMS2 + ILK activates ACTG1 group and ARHGEF6.
ARHGEF6 activates RAC1/RAC2/RAC3 and CDC42/105571986 [CDC42].
CDC42/105571986 [CDC42] indirectly activates ACTG1 group.
RAC1/RAC2/RAC3 indirectly activates ACTG1 group.
ACTN1/ACTN4 activates ACTG1 group.
SRC activates PIK3R2 group (PIK3R2, PIK3R3, PIK3R1, PIK3CD, PIK3CB, PIK3CA).
PIK3R2 group indirectly activates AKT3/AKT1/AKT2.
AKT3/AKT1/AKT2 activates MTOR by phosphorylation.
PTK2 activates PIK3R2 group.
ILK inhibits GSK3B by phosphorylation.
ILK activates AKT3/AKT1/AKT2 by phosphorylation.
GSK3B inhibits CTNNB1 by phosphorylation.
CTNNB1 indirectly activates CCND1/CCND2/CCND3.
EGF group (EGF, VEGFD, VEGFC, HGF, IGF1, PDGFA, PDGFB, PGF, PDGFD, PDGFC, VEGFA, VEGFB) activates EGFR group (EGFR, ERBB2, FLT1, FLT4, IGF1R, KDR, MET, PDGFRA, PDGFRB).
EGFR group binds NCK2.
NCK2 binds LIMS1/LIMS2.

Genes:
PIK3CD (105580892): phosphatidylinositol 4,5-bisphosphate 3-kinase catalytic subunit delta isoform isoform X1 [K00922; EC 2.7.1.153]
PIK3CB (105586383): phosphatidylinositol 4,5-bisphosphate 3-kinase catalytic subunit beta isoform isoform X1 [K00922; EC 2.7.1.153]
PIK3CA (105597716): LOW QUALITY PROTEIN: phosphatidylinositol 4,5-bisphosphate 3-kinase catalytic subunit alpha isoform [K00922; EC 2.7.1.153]
CTNNB1 (105573861): catenin beta-1 isoform X1 [K02105]
PIK3R2 (105571321): phosphatidylinositol 3-kinase regulatory subunit beta [K02649]
PIK3R3 (105594576): phosphatidylinositol 3-kinase regulatory subunit gamma isoform X1 [K02649]
PIK3R1 (105599262): phosphatidylinositol 3-kinase regulatory subunit alpha isoform X1 [K02649]
GSK3B (105589738): glycogen synthase kinase-3 beta isoform X1 [K03083; EC 2.7.11.26]
VWF (105583007): von Willebrand factor [K03900]
FGA (105580678): fibrinogen alpha chain [K03903]
FGB (105580679): fibrinogen beta chain [K03904]
FGG (105580676): fibrinogen gamma chain [K03905]
C3 (105591872): complement C3 [K03990]
EGF (105571434): pro-epidermal growth factor isoform X1 [K04357]
PDGFA (105571784): platelet-derived growth factor subunit A isoform X1 [K04359]
EGFR (105588269): epidermal growth factor receptor isoform X1 [K04361; EC 2.7.10.1]
PDGFRA (105592013): LOW QUALITY PROTEIN: platelet-derived growth factor receptor alpha [K04363; EC 2.7.10.1]
RAC1 (105584356): ras-related C3 botulinum toxin substrate 1 isoform X1 [K04392]
105571986: cell division control protein 42 [K04393]
CDC42 (105595026): cell division control protein 42 homolog isoform X1 [K04393]
FLNA (105598710): filamin-A isoform X1 [K04437]
AKT3 (105574942): RAC-gamma serine/threonine-protein kinase isoform X1 [K04456; EC 2.7.11.1]
AKT1 (105596769): RAC-alpha serine/threonine-protein kinase isoform X1 [K04456; EC 2.7.11.1]
AKT2 (105597977): RAC-beta serine/threonine-protein kinase isoform X1 [K04456; EC 2.7.11.1]
CCND1 (105577306): G1/S-specific cyclin-D1 [K04503]
THBS3 (105593526): thrombospondin-3 isoform X1 [K04659]
THBS2 (105597502): thrombospondin-2 isoform X1 [K04659]
THBS4 (105599275): thrombospondin-4 [K04659]
COMP (105601714): cartilage oligomeric matrix protein [K04659]
ERBB2 (105579553): receptor tyrosine-protein kinase erbB-2 isoform X1 [K05083; EC 2.7.10.1]
IGF1R (105594004): insulin-like growth factor 1 receptor isoform X1 [K05087; EC 2.7.10.1]
PDGFRB (105589876): platelet-derived growth factor receptor beta isoform X1 [K05089; EC 2.7.10.1]
FLT1 (105597064): vascular endothelial growth factor receptor 1 [K05096; EC 2.7.10.1]
FLT4 (105590424): vascular endothelial growth factor receptor 3 isoform X1 [K05097; EC 2.7.10.1]
KDR (105591984): vascular endothelial growth factor receptor 2 isoform X1 [K05098; EC 2.7.10.1]
MET (105598476): hepatocyte growth factor receptor isoform X1 [K05099; EC 2.7.10.1]
VEGFA (105591224): vascular endothelial growth factor A isoform X1 [K05448]
VEGFD (105574688): vascular endothelial growth factor D [K05449]
VEGFC (105597772): vascular endothelial growth factor C [K05449]
PDGFD (105588762): platelet-derived growth factor D isoform X1 [K05450]
PDGFC (105597890): platelet-derived growth factor C isoform X1 [K05450]
IGF1 (105573305): insulin-like growth factor I isoform X1 [K05459]
HGF (105583213): hepatocyte growth factor isoform X1 [K05460]
LAMC1 (105580281): LOW QUALITY PROTEIN: laminin subunit gamma-1 [K05635]
LAMB1 (105583134): laminin subunit beta-1 isoform X1 [K05636]
LAMA1 (105579298): laminin subunit alpha-1 isoform X1 [K05637]
LAMA2 (105600471): LOW QUALITY PROTEIN: laminin subunit alpha-2 [K05637]
CDH1 (105582144): cadherin-1 [K05689]
105574978: LOW QUALITY PROTEIN: actin-like [K05692]
105577106: LOW QUALITY PROTEIN: actin, alpha skeletal muscle-like [K05692]
ACTG1 (105588610): actin, cytoplasmic 2 [K05692]
ACTB (105598339): actin, cytoplasmic 1 [K05692]
ACTN1 (105582877): alpha-actinin-1 isoform X1 [K05699]
ACTN4 (105594457): alpha-actinin-4 isoform X1 [K05699]
VCL (105597348): vinculin isoform X1 [K05700]
SRC (105582359): proto-oncogene tyrosine-protein kinase Src isoform X1 [K05704; EC 2.7.10.2]
FN1 (105580156): fibronectin isoform X1 [K05717]
ITGAL (105599804): LOW QUALITY PROTEIN: integrin alpha-L [K05718]
ITGB1 (105597013): integrin beta-1 isoform X1 [K05719]
PTK2 (105581292): focal adhesion kinase 1 [K05725; EC 2.7.10.2]
ARHGEF6 (105592682): rho guanine nucleotide exchange factor 6 isoform X1 [K05729]
PXN (105590933): paxillin isoform X1 [K05760]
COL1A1 (105579443): collagen alpha-1(I) chain isoform X1 [K06236]
COL1A2 (105592183): collagen alpha-2(I) chain [K06236]
COL4A6 (105572413): collagen alpha-6(IV) chain isoform X1 [K06237]
COL4A2 (105584909): collagen alpha-2(IV) chain [K06237]
COL4A1 (105584910): collagen alpha-1(IV) chain [K06237]
COL4A4 (105586970): collagen alpha-4(IV) chain isoform X1 [K06237]
COL4A3 (105586971): collagen alpha-3(IV) chain [K06237]
COL4A5 (105598464): collagen alpha-5(IV) chain isoform X1 [K06237]
COL6A1 (105575556): collagen alpha-1(VI) chain [K06238]
COL6A2 (105575559): collagen alpha-2(VI) chain isoform X1 [K06238]
COL6A3 (105578227): collagen alpha-3(VI) chain isoform X1 [K06238]
105578338: collagen type VI alpha [K06238]
COL6A5 (105578364): collagen alpha-5(VI) chain [K06238]
COL6A6 (105578365): LOW QUALITY PROTEIN: collagen alpha-6(VI) chain [K06238]
LAMA3 (105583909): laminin subunit alpha-3 isoform X1 [K06240]
LAMA5 (105592376): laminin subunit alpha-5 [K06240]
LAMA4 (105581392): laminin subunit alpha-4 [K06241]
LAMB2 (105573682): laminin subunit beta-2 [K06243]
LAMB3 (105577076): laminin subunit beta-3 isoform X1 [K06244]
LAMB4 (105583130): laminin subunit beta-4 isoform X1 [K06245]
LAMC2 (105580283): laminin subunit gamma-2 [K06246]
LAMC3 (105576169): laminin subunit gamma-3 [K06247]
CHAD (105579435): chondroadherin [K06248]
RELN (105583175): reelin isoform X1 [K06249; EC 3.4.21.-]
SPP1 (105576753): osteopontin isoform X1 [K06250]
VTN (105591516): vitronectin [K06251]
TNXB (105574099): tenascin-X isoform X1 [K06252]
105574105: tenascin [K06252]
TNR (105597588): tenascin-R isoform X1 [K06252]
TNN (105597592): tenascin-N [K06252]
TNC (105600508): tenascin isoform X1 [K06252]
IBSP (105576757): bone sialoprotein 2 [K06253]
TLN1 (105598149): talin-1 [K06271]
TLN2 (105601056): talin-2 isoform X1 [K06271]
ILK (105575040): integrin-linked protein kinase isoform X1 [K06272; EC 2.7.11.1]
PARVA (105595706): alpha-parvin isoform X1 [K06275]
PARVG (105598301): gamma-parvin isoform X1 [K06275]
PARVB (105598302): beta-parvin isoform X1 [K06275]
ITGAM (105599606): integrin alpha-M isoform X1 [K06461]
ITGAX (105599647): integrin alpha-X [K06462]
ITGB2 (105575545): integrin beta-2 isoform X1 [K06464]
ITGA2B (105585282): integrin alpha-IIb isoform X1 [K06476]
ITGA1 (105598098): LOW QUALITY PROTEIN: integrin alpha-1 [K06480]
ITGA2 (105598094): integrin alpha-2 isoform X1 [K06481]
ITGA3 (105579450): integrin alpha-3 isoform X1 [K06482]
ITGA4 (105579895): integrin alpha-4 isoform X1 [K06483]
ITGA5 (105580236): integrin alpha-5 [K06484]
ITGA6 (105579809): integrin alpha-6 isoform X1 [K06485]
ICAM3 (105601445): intercellular adhesion molecule 3 [K06486]
ITGAV (105579920): integrin alpha-V isoform X1 [K06487]
ICAM1 (105601438): intercellular adhesion molecule 1 [K06490]
ITGB3 (105590709): integrin beta-3 isoform X1 [K06493]
ICAM2 (105590766): intercellular adhesion molecule 2 [K06523]
ITGAE (105584616): LOW QUALITY PROTEIN: integrin alpha-E [K06524]
ITGB4 (105577720): integrin beta-4 isoform X1 [K06525]
VCAM1 (105590139): vascular cell adhesion protein 1 [K06527]
ITGA7 (105587332): integrin alpha-7 isoform X1 [K06583]
ITGA8 (105583846): integrin alpha-8 isoform X1 [K06584]
ITGA9 (105573915): integrin alpha-9 [K06585]
ITGA10 (105592859): integrin alpha-10 isoform X1 [K06586]
ITGA11 (105600967): integrin alpha-11 isoform X1 [K06587]
ITGB5 (105589795): integrin beta-5 [K06588]
ITGB6 (105576036): integrin beta-6 isoform X1 [K06589]
ITGB7 (105580282): integrin beta-7 isoform X1 [K06590]
ITGB8 (105589534): integrin beta-8 isoform X1 [K06591]
ITGAD (105599624): integrin alpha-D isoform X1 [K06594]
MADCAM1 (105591671): mucosal addressin cell adhesion molecule 1 [K06779]
NPNT (105571398): nephronectin isoform X1 [K06824]
FBN1 (105588202): fibrillin 1 [K06825]
MTOR (105580870): serine/threonine-protein kinase mTOR isoform X1 [K07203; EC 2.7.11.1]
RAC2 (105575821): ras-related C3 botulinum toxin substrate 2 [K07860]
RAC3 (105588572): ras-related C3 botulinum toxin substrate 3 isoform X1 [K07861]
COL9A1 (105589176): collagen alpha-1(IX) chain isoform X1 [K08131]
COL9A3 (105592375): collagen alpha-3(IX) chain [K08131]
COL9A2 (105594700): collagen alpha-2(IX) chain isoform X1 [K08131]
CCND2 (105582988): G1/S-specific cyclin-D2 [K10151]
CCND3 (105591815): G1/S-specific cyclin-D3 isoform X1 [K10152]
TGFB1 (105598017): transforming growth factor beta-1 isoform X1 [K13375]
THBS1 (105574152): thrombospondin-1 [K16857]
VEGFB (105577498): vascular endothelial growth factor B isoform X1 [K16858]
PGF (105590861): placenta growth factor isoform X1 [K16859]
FERMT1 (105582099): kindlin 1 [K17082]
FERMT2 (105586630): kindlin 2 [K17083]
FERMT3 (105577499): kindlin 3 [K17084]
PDGFB (105572960): platelet-derived growth factor subunit B isoform X1 [K17386]
COL2A1 (105580434): collagen alpha-1(II) chain isoform X1 [K19719]
NCK2 (105583614): cytoplasmic protein NCK2 isoform X1 [K19862]
DMP1 (105576758): dentin matrix acidic phosphoprotein 1 [K23328]
LIMS1 (105591167): LIM and senescent cell antigen-like-containing domain protein 1/2 [K23354]
LIMS2 (105592092): LIM and senescent cell antigen-like-containing domain protein 1/2 [K23354]
FRAS1 (105576833): extracellular matrix protein FRAS1 isoform X1 [K23379]
FREM1 (105584037): FRAS1-related extracellular matrix protein 1 isoform X1 [K23380]
FREM2 (105587937): FRAS1-related extracellular matrix protein 2 [K23380]
DSPP (105576759): dentin sialophosphoprotein [K23573]
FLNB (105585619): filamin-B isoform X1 [K27392]
